A KEGG organism pathway
Organism: Egretta garzetta (little egret) (Eukaryotes > Animals > Birds > other Neoaves)
Projected from a reference pathway through KEGG orthologs, so not all of it need apply to this organism.
Only part of this genome's gene assignments is listed here.

Genes:
  NGFR (104129326): tumor necrosis factor receptor superfamily member 16 [K02583]
  CHRNA1 (104128065): acetylcholine receptor subunit alpha [K04803]
  NCAM1 (104125933): LOW QUALITY PROTEIN: neural cell adhesion molecule 1 [K06491]
  NCAM2 (104128146): neural cell adhesion molecule 2 [K06491]
  104124773: signaling lymphocytic activation molecule-like [K06536]
  NPC1 (104134154): Niemann-Pick C1 protein [K12385]

The pathway described above: Virion - Ebolavirus, Lyssavirus and Morbillivirus - Egretta garzetta (little egret)
KEGG pathway egz03265
Class: Genetic Information Processing > Information processing in viruses
